Isoprenoid biosynthesis in Natronosalvus vescus CGA3

Genome GCF_023973145.1 (Euryarchaeota); 9 of 18 orthologous groups present.

- GlpA, Glycerol-3-phosphate dehydrogenase (COG0578; EC 1.1.5.3): NGM68_RS12915 (WP_252698650.1, 599 aa)
  a quinone + sn-glycerol 3-phosphate = dihydroxyacetone phosphate + a quinol
- GldA, Glycerol dehydrogenase (COG0371; EC 1.1.1.6): NGM68_RS16440 (WP_252699306.1, 353 aa)
  glycerol + NAD(+) = dihydroxyacetone + NADH + H(+)
- PksG, 3-hydroxy-3-methylglutaryl CoA synthase (COG3425; EC 2.3.3.10): NGM68_RS14055 (WP_252698865.1, 445 aa), NGM68_RS17930 (WP_252699583.1, 508 aa)
  acetoacetyl-CoA + acetyl-CoA + H2O = (3S)-3-hydroxy-3-methylglutaryl-CoA + CoA + H(+)
- HMG1, Hydroxymethylglutaryl-CoA reductase (COG1257; EC 1.1.1.34): NGM68_RS03455 (WP_252700254.1, 410 aa)
  (R)-mevalonate + 2 NADP(+) + CoA = (3S)-3-hydroxy-3-methylglutaryl-CoA + 2 NADPH + 2 H(+)
- ERG12, Mevalonate kinase (COG1577; EC 2.7.1.36): NGM68_RS14355 (WP_252698923.1, 328 aa)
  (R)-mevalonate + ATP = (R)-5-phosphomevalonate + ADP + H(+)
- MVD1, Mevalonate pyrophosphate decarboxylase (COG3407; EC 4.1.1.33): NGM68_RS06135 (WP_252700760.1, 328 aa)
  (R)-5-diphosphomevalonate + ATP = isopentenyl diphosphate + ADP + CO2 + phosphate
- Idi, Isopentenyldiphosphate isomerase (COG1443; EC 5.3.3.2): NGM68_RS11905 (WP_252698349.1, 188 aa)
  isopentenyl diphosphate = dimethylallyl diphosphate
- LldD, Isopentenyl-diphosphate delta-isomerase (COG1304; EC 5.3.3.2): NGM68_RS09420 (WP_252697835.1, 357 aa)
  isopentenyl diphosphate = dimethylallyl diphosphate
- IspA, Geranylgeranyl pyrophosphate synthase (COG0142; EC 2.5.1.10): NGM68_RS00145 (WP_252699646.1, 373 aa), NGM68_RS10930 (WP_252698162.1, 280 aa), NGM68_RS14290 (WP_252698910.1, 349 aa), NGM68_RS17800 (WP_252699560.1, 355 aa)
  isopentenyl diphosphate + (2E)-geranyl diphosphate = (2E,6E)-farnesyl diphosphate + diphosphate
Not found in this genome: GpsA (COG0240), DAK1 (COG2376), ERG8 (COG3890), Dxr (COG0743), IspD (COG1211), IspE (COG1947), IspF (COG0245), IspG (COG0821), IspH (COG0761)
